C5-Branched dibasic acid metabolism - Staphylococcus halotolerans
KEGG pathway stam00660
Organism: Staphylococcus halotolerans (Prokaryotes > Bacteria > Bacilli > Staphylococcus)
Genes are placed on KEGG's reference pathway by orthology. The organism may not use every step.
Only part of this genome's gene assignments is listed here.
Class: Metabolism > Carbohydrate metabolism

Reactions:
  (R)-2-Methylmalate <=> 2-Methylmaleate. (R)-2-Methylmalate <=> 2-Methylmaleate + H2O (R03896, EC 4.2.1.35). Catalysed by 3-isopropylmalate/(R)-2-methylmalate dehydratase small subunit: leuD (AAB980_014095).
  2-Methylmaleate <=> D-erythro-3-Methylmalate. 2-Methylmaleate + H2O <=> D-erythro-3-Methylmalate (R03898, EC 4.2.1.35). Catalysed by 3-isopropylmalate/(R)-2-methylmalate dehydratase small subunit: leuD.
  Itaconate <=> Itaconyl-CoA. ATP + Itaconate + CoA <=> ADP + Orthophosphate + Itaconyl-CoA (R02404, EC 6.2.1.5). Catalysed by succinyl-CoA synthetase alpha subunit: sucD (AAB980_003530); succinyl-CoA synthetase beta subunit: sucC (AAB980_003535).
